Organism: Glycine max
Source: MapMan bin assignment (PLAZA 5.0)

Genes assigned to this bin (3):
- LOC100806542 (wings apart-like protein 1)
- LOC100786330 (uncharacterized LOC100786330)
- LOC100789737 (wings apart-like protein 1)

MapMan bin: Cell cycle organisation > mitosis and meiosis > sister chromatid separation > cohesin establishment > cohesin cofactor (WAPL)
Identifier: 13.3.4.3.1
Parent bin: Cell cycle organisation > mitosis and meiosis > sister chromatid separation > cohesin establishment
